EMBL GEMs Kordiimonas lacus S3 22: TCA cycle
Organism: Kordiimonas lacus S3 22
3 reactions and 2 genes.
The model file names no subsystems; reactions are grouped by the subsystem or pathway that their identifiers have in BiGG, VMH, KEGG or MetaCyc, so a group may be only a fragment of its pathway.

1. 2-oxoglutarate synthase (rev), EC 1.2.7.3
   2-Oxoglutarate + CoA + H+ + Oxidized ferredoxin → CO2 + Succinyl-CoA + Reduced ferredoxin  (cytosol)

2. Pyruvate dehydrogenase (dihydrolipoamide dehydrogenase) reversible, EC 1.8.1.4
   NAD+ + Dihydrolipoamide → H+ + NADH + Lipoamide  (cytosol)
   Genes: WP_068304313.1 or WP_068306164.1

3. Oxoglutarate dehydrogenase (lipoamide), EC 1.2.4.2
   2-Oxoglutarate + H+ + Lipoamide ⇌ CO2 + S Succinyldihydrolipoamide  (cytosol)